# Thiamine metabolism - Roseovarius pelagicus
KEGG pathway rpel00730
Organism: Roseovarius pelagicus (Prokaryotes > Bacteria > Alphaproteobacteria > Roseovarius)
Projected from a reference pathway through KEGG orthologs, so not all of it need apply to this organism.
Class: Metabolism > Metabolism of cofactors and vitamins

Thiamine salvage pathway, HMP/HET => TMP (module M00899, complete in this genome)
1) 5-(2-Hydroxyethyl)-4-methylthiazole => 4-Methyl-5-(2-phosphooxyethyl)thiazole. ATP + 5-(2-Hydroxyethyl)-4-methylthiazole <=> ADP + 4-Methyl-5-(2-phosphooxyethyl)thiazole (R04448, EC 2.7.1.50). Catalysed by hydroxyethylthiazole kinase: thiM (N7U68_12505).
2) New starting compound: 4-Amino-5-hydroxymethyl-2-methylpyrimidine => 4-Amino-2-methyl-5-(phosphooxymethyl)pyrimidine. ATP + 4-Amino-5-hydroxymethyl-2-methylpyrimidine <=> ADP + 4-Amino-2-methyl-5-(phosphooxymethyl)pyrimidine (R03471, EC 2.7.1.49). Catalysed by hydroxymethylpyrimidine/phosphomethylpyrimidine kinase: thiD (N7U68_19495).
3) 4-Amino-2-methyl-5-(phosphooxymethyl)pyrimidine => 4-Amino-5-hydroxymethyl-2-methylpyrimidine diphosphate. ATP + 4-Amino-2-methyl-5-(phosphooxymethyl)pyrimidine <=> ADP + 4-Amino-5-hydroxymethyl-2-methylpyrimidine diphosphate (R04509, EC 2.7.4.7). Catalysed by hydroxymethylpyrimidine/phosphomethylpyrimidine kinase: thiD.
4) 4-Amino-5-hydroxymethyl-2-methylpyrimidine diphosphate + 4-Methyl-5-(2-phosphooxyethyl)thiazole => Thiamin monophosphate. 4-Amino-5-hydroxymethyl-2-methylpyrimidine diphosphate + 4-Methyl-5-(2-phosphooxyethyl)thiazole <=> Diphosphate + Thiamin monophosphate (R03223, EC 2.5.1.3). Catalysed by thiamine-phosphate pyrophosphorylase: N7U68_04185, thiE (N7U68_12510), N7U68_19515.

Further reactions
  1-Deoxy-D-xylulose 5-phosphate + Iminoglycine + Thiocarboxy-[sulfur-carrier protein] => 2-[(2R,5Z)-2-Carboxy-4-methylthiazol-5(2H)-ylidene]ethyl phosphate. 1-Deoxy-D-xylulose 5-phosphate + Iminoglycine + Thiocarboxy-[sulfur-carrier protein] <=> 2-[(2R,5Z)-2-Carboxy-4-methylthiazol-5(2H)-ylidene]ethyl phosphate + Sulfur-carrier protein + 2 H2O (R10247, EC 2.8.1.10). Catalysed by thiazole synthase: N7U68_19510.
  4-Amino-5-hydroxymethyl-2-methylpyrimidine diphosphate + 2-(2-Carboxy-4-methylthiazol-5-yl)ethyl phosphate => Thiamin monophosphate. 4-Amino-5-hydroxymethyl-2-methylpyrimidine diphosphate + 2-(2-Carboxy-4-methylthiazol-5-yl)ethyl phosphate <=> Thiamin monophosphate + Diphosphate + CO2 (R10712, EC 2.5.1.3). Catalysed by thiamine-phosphate pyrophosphorylase: N7U68_04185, thiE, N7U68_19515.
  Glycine => Iminoglycine. Glycine + Oxygen <=> Iminoglycine + Hydrogen peroxide (R07463, EC 1.4.3.19). Catalysed by glycine oxidase: N7U68_19500.
  Thiamine => Thiamin diphosphate. ATP + Thiamine <=> AMP + Thiamin diphosphate (R00619, EC 2.7.6.2). Catalysed by thiamine pyrophosphokinase: N7U68_01870.
  Thiamin diphosphate => Thiamin triphosphate. Thiamin diphosphate + ADP <=> Thiamin triphosphate + AMP (R11319, EC 2.7.4.3). Catalysed by adenylate kinase: N7U68_07125.
  Thiamine => 4-Amino-5-hydroxymethyl-2-methylpyrimidine + 5-(2-Hydroxyethyl)-4-methylthiazole. Thiamine + H2O <=> 4-Amino-5-hydroxymethyl-2-methylpyrimidine + 5-(2-Hydroxyethyl)-4-methylthiazole + H+ (R02133, EC 3.5.99.2). Catalysed by thiaminase (transcriptional activator TenA): tenA (N7U68_17290).
  4-Amino-5-aminomethyl-2-methylpyrimidine => 4-Amino-5-hydroxymethyl-2-methylpyrimidine. 4-Amino-5-aminomethyl-2-methylpyrimidine + H2O <=> 4-Amino-5-hydroxymethyl-2-methylpyrimidine + Ammonia (R09993, EC 3.5.99.2). Catalysed by thiaminase (transcriptional activator TenA): tenA.
  D-Glyceraldehyde 3-phosphate + Pyruvate => 1-Deoxy-D-xylulose 5-phosphate. Pyruvate + D-Glyceraldehyde 3-phosphate <=> 1-Deoxy-D-xylulose 5-phosphate + CO2 (R05636, EC 2.2.1.7). Catalysed by 1-deoxy-D-xylulose-5-phosphate synthase: dxs (N7U68_02580).
  [Enzyme]-cysteine + L-Cysteine => [Enzyme]-S-sulfanylcysteine. [Enzyme]-cysteine + L-Cysteine <=> [Enzyme]-S-sulfanylcysteine + L-Alanine (R07460, EC 2.8.1.7). Catalysed by cysteine desulfurase: N7U68_04115.

Modules complete in this genome
  Thiamine salvage pathway, HMP/HET => TMP (M00899)
